# Lipid metabolism > fatty acid biosynthesis > acetyl-CoA carboxylation > polymeric acetyl-CoA carboxylase complex > BC-BCCP-BADC subcomplex > biotin carboxylase subunit (BC)

Organism: Amborella trichopoda
Source: MapMan bin assignment (PLAZA 5.0)

Genes assigned to this bin (2):
- ATR0626G336
- ATR0307G055

Identifier: 5.1.3.2.3.1
Parent bin: Lipid metabolism > fatty acid biosynthesis > acetyl-CoA carboxylation > polymeric acetyl-CoA carboxylase complex > BC-BCCP-BADC subcomplex
